Phosphatidylethanolamine biosynthesis in Oryctolagus cuniculus

Class: Phospholipid metabolism. Proteins placed by automatic annotation (unreviewed entries).

Sub-pathway: phosphatidylethanolamine from CDP-diacylglycerol
Step 2 of 2: phosphatidylserine decarboxylase (EC 4.1.1.65). Genes: PISD (G1TUE7)
  a 1,2-diacyl-sn-glycero-3-phospho-L-serine + H(+) = a 1,2-diacyl-sn-glycero-3-phosphoethanolamine + CO2 [RHEA:20828]
